Organism: Natronoglycomyces albus. Proteins placed by automatic annotation (unreviewed entries).

Sub-pathway: 7,8-diaminononanoate from 8-amino-7-oxononanoate (SAM route)
Step 1 of 1: adenosylmethionine--8-amino-7-oxononanoate transaminase (EC 2.6.1.62). Genes: bioA (JQS30_05175, A0A895XRG4)
  (8S)-8-amino-7-oxononanoate + S-adenosyl-L-methionine = S-adenosyl-4-methylsulfanyl-2-oxobutanoate + (7R,8S)-7,8-diammoniononanoate [RHEA:16861]

Sub-pathway: biotin from 7,8-diaminononanoate
Step 1 of 2: dethiobiotin synthase (EC 6.3.3.3). Genes: bioD (JQS30_05185, A0A895XLT2)
  (7R,8S)-7,8-diammoniononanoate + CO2 + ATP = (4R,5S)-dethiobiotin + ADP + phosphate + 3 H(+) [RHEA:15805]
Step 2 of 2: biotin synthase (EC 2.8.1.6). Genes: bioB (JQS30_08850, A0A895XJE5)
  (4R,5S)-dethiobiotin + (sulfur carrier)-SH + 2 reduced [2Fe-2S]-[ferredoxin] + 2 S-adenosyl-L-methionine = (sulfur carrier)-H + biotin + 2 5'-deoxyadenosine + 2 L-methionine + 2 oxidized [2Fe-2S]-[ferredoxin] [RHEA:22060]

Pathway: biotin biosynthesis (cofactor biosynthesis) in Natronoglycomyces albus.
